# Spn31A
Organism: Drosophila melanogaster

Receptors in cell-cell communication lists:
- mys (Integrin beta-PS): listed by FlyPhoneDB2; other; moderate rank; prediction